Organism: Magnolia biondii
Source: MapMan bin assignment (PLAZA 5.0)

Genes assigned to this bin (4):
MBI18_g19054_MAGBIO, MBI18_g31623_MAGBIO, MBI18_g39457_MAGBIO, MBI18_g39612_MAGBIO

MapMan bin: Solute transport > carrier-mediated transport > APC superfamily > NCS-1 family > nucleobase cation transporter (PLUTO)
Identifier: 24.2.3.2.1
Parent bin: Solute transport > carrier-mediated transport > APC superfamily > NCS-1 family
